One subsystem of Path2Models BMID000000140964, a genome-scale metabolic model of Vitis vinifera: 1 reaction and 2 genes.
The model assigns no subsystems; reactions are grouped by the KEGG pathway of their KEGG reaction, so a group may be only a fragment of its pathway. Arrows are two-way because the pipeline did not curate directions.

1. (S)-3-Hydroxybutanoyl-CoA hydro-lyase, EC 4.2.1.-, 4.2.1.116, 4.2.1.17, 4.2.1.55
   H2O + crotonoyl-CoA(4-) ⇌ (S)-3-hydroxybutanoyl-CoA(4-)  (intracellular)
   Genes: LOC100244762 or LOC100245687

Subsystem: Aminobenzoate degradation